Organism: Panicum hallii
Source: MapMan bin assignment (PLAZA 5.0)

Factor (1):
Pahal.7G133400

DsDNA helicase (1):
Pahal.2G358800

MapMan bin: DNA damage response > interstrand crosslink (ICL) repair
Identifier: 14.8
Parent bin: DNA damage response
Child terms with annotated genes: DNA damage response > interstrand crosslink (ICL) repair > repair factor (SNM) (1); DNA damage response > interstrand crosslink (ICL) repair > dsDNA helicase (FANCJ) (1)
